DNA replication in Fontimonas thermophila

Class: Genetic information processing. Proteins placed by automatic annotation (unreviewed entries).

Member: ribonucleoside-diphosphate reductase (EC 1.17.4.1). Genes: SAMN04488120_11533 (A0A1I2KBQ4), SAMN04488120_11532 (A0A1I2KCE0)
  a 2'-deoxyribonucleoside 5'-diphosphate + [thioredoxin]-disulfide + H2O = a ribonucleoside 5'-diphosphate + [thioredoxin]-dithiol [RHEA:23252]
